# Peptidoglycan biosynthesis - Bacillus glycinifermentans
KEGG pathway bgy00550
Organism: Bacillus glycinifermentans (Prokaryotes > Bacteria > Bacilli > Bacillus)
Projected from a reference pathway through KEGG orthologs, so not all of it need apply to this organism.
Class: Metabolism > Glycan biosynthesis and metabolism

Peptidoglycan is a macromolecule made of long aminosugar strands cross-linked by short peptides. It forms the cell wall in bacteria surrounding the cytoplasmic membrane. The glycan strands are typically comprised of repeating N-acetylglucosamine (GlcNAc) and N-acetylmuramic acid (MurNAc) disaccharides. Each MurNAc is linked to a peptide of three to five amino acid residues. Disaccharide subunits are first assembled on the cytoplasmic side of the bacterial membrane on a polyisoprenoid anchor (lipid I and II). Polymerization of disaccharide subunits by transglycosylases and cross-linking of glycan strands by transpeptidases occur on the other side of the membrane. Bacterial cell wall biosynthesis inhibitors form a major class of antibiotics.

Reactions:
  UDP-N-acetyl-alpha-D-glucosamine => UDP-N-acetyl-3-(1-carboxyvinyl)-D-glucosamine. Phosphoenolpyruvate + UDP-N-acetyl-alpha-D-glucosamine <=> UDP-N-acetyl-3-(1-carboxyvinyl)-D-glucosamine + Orthophosphate (R00660, EC 2.5.1.7). Catalysed by UDP-N-acetylglucosamine 1-carboxyvinyltransferase: murA1 (BGLY_4327), murA2 (BGLY_4362).
  UDP-N-acetyl-3-(1-carboxyvinyl)-D-glucosamine => UDP-N-acetylmuramate. UDP-N-acetylmuramate + NAD+ <=> UDP-N-acetyl-3-(1-carboxyvinyl)-D-glucosamine + NADH + H+ (R03191, EC 1.3.1.98). Catalysed by UDP-N-acetylmuramate dehydrogenase: murB (BGLY_1736).
  UDP-N-acetylmuramate => UDP-N-acetylmuramoyl-L-alanine. ATP + UDP-N-acetylmuramate + L-Alanine <=> ADP + Orthophosphate + UDP-N-acetylmuramoyl-L-alanine (R03193, EC 6.3.2.8). Catalysed by UDP-N-acetylmuramate--alanine ligase: murC (BGLY_3528).
  UDP-N-acetylmuramoyl-L-alanine => UDP-N-acetylmuramoyl-L-alanyl-D-glutamate. ATP + UDP-N-acetylmuramoyl-L-alanine + D-Glutamate <=> ADP + Orthophosphate + UDP-N-acetylmuramoyl-L-alanyl-D-glutamate (R02783, EC 6.3.2.9). Catalysed by UDP-N-acetylmuramoylalanine--D-glutamate ligase: murD (BGLY_1733).
  UDP-N-acetylmuramoyl-L-alanyl-gamma-D-glutamyl-L-lysine + D-Alanyl-D-alanine => UDPMurNAc(oyl-L-Ala-D-gamma-Glu-L-Lys-D-Ala-D-Ala). ATP + UDP-N-acetylmuramoyl-L-alanyl-gamma-D-glutamyl-L-lysine + D-Alanyl-D-alanine <=> ADP + Orthophosphate + UDPMurNAc(oyl-L-Ala-D-gamma-Glu-L-Lys-D-Ala-D-Ala) (R04573, EC 6.3.2.10). Catalysed by UDP-N-acetylmuramoyl-tripeptide--D-alanyl-D-alanine ligase: murF (BGLY_0564).
  UDPMurNAc(oyl-L-Ala-D-gamma-Glu-L-Lys-D-Ala-D-Ala) + di-trans,poly-cis-Undecaprenyl phosphate => MurAc(oyl-L-Ala-D-gamma-Glu-L-Lys-D-Ala-D-Ala)-diphospho-undecaprenol. UDPMurNAc(oyl-L-Ala-D-gamma-Glu-L-Lys-D-Ala-D-Ala) + di-trans,poly-cis-Undecaprenyl phosphate <=> UMP + MurAc(oyl-L-Ala-D-gamma-Glu-L-Lys-D-Ala-D-Ala)-diphospho-undecaprenol (R05629, EC 2.7.8.13). Catalysed by phospho-N-acetylmuramoyl-pentapeptide-transferase: mraY (BGLY_1732).
  MurAc(oyl-L-Ala-D-gamma-Glu-L-Lys-D-Ala-D-Ala)-diphospho-undecaprenol => Undecaprenyl-diphospho-N-acetylmuramoyl-(N-acetylglucosamine)-L-alanyl-gamma-D-glutamyl-L-lysyl-D-alanyl-D-alanine. MurAc(oyl-L-Ala-D-gamma-Glu-L-Lys-D-Ala-D-Ala)-diphospho-undecaprenol + UDP-N-acetyl-alpha-D-glucosamine <=> Undecaprenyl-diphospho-N-acetylmuramoyl-(N-acetylglucosamine)-L-alanyl-gamma-D-glutamyl-L-lysyl-D-alanyl-D-alanine + UDP (R05662, EC 2.4.1.227). Catalysed by UDP-N-acetylglucosamine--N-acetylmuramyl-(pentapeptide) pyrophosphoryl-undecaprenol N-acetylglucosamine transferase: murG (BGLY_1735).
  UDP-N-acetylmuramoyl-L-alanyl-D-glutamate => UDP-N-acetylmuramoyl-L-alanyl-gamma-D-glutamyl-meso-2,6-diaminopimelate. ATP + UDP-N-acetylmuramoyl-L-alanyl-D-glutamate + meso-2,6-Diaminoheptanedioate <=> ADP + Orthophosphate + UDP-N-acetylmuramoyl-L-alanyl-gamma-D-glutamyl-meso-2,6-diaminopimelate (R02788, EC 6.3.2.13). Catalysed by UDP-N-acetylmuramoyl-L-alanyl-D-glutamate--2,6-diaminopimelate ligase: murE (BGLY_1731).
  UDP-N-acetylmuramoyl-L-alanyl-gamma-D-glutamyl-meso-2,6-diaminopimelate + D-Alanyl-D-alanine => UDP-N-acetylmuramoyl-L-alanyl-D-glutamyl-6-carboxy-L-lysyl-D-alanyl-D-alanine. ATP + UDP-N-acetylmuramoyl-L-alanyl-gamma-D-glutamyl-meso-2,6-diaminopimelate + D-Alanyl-D-alanine <=> ADP + Orthophosphate + UDP-N-acetylmuramoyl-L-alanyl-D-glutamyl-6-carboxy-L-lysyl-D-alanyl-D-alanine (R04617, EC 6.3.2.10). Catalysed by UDP-N-acetylmuramoyl-tripeptide--D-alanyl-D-alanine ligase: murF.
  UDP-N-acetylmuramoyl-L-alanyl-D-glutamyl-6-carboxy-L-lysyl-D-alanyl-D-alanine + di-trans,poly-cis-Undecaprenyl phosphate => Undecaprenyl-diphospho-N-acetylmuramoyl-L-alanyl-D-glutamyl-meso-2,6-diaminopimeloyl-D-alanyl-D-alanine. UDP-N-acetylmuramoyl-L-alanyl-D-glutamyl-6-carboxy-L-lysyl-D-alanyl-D-alanine + di-trans,poly-cis-Undecaprenyl phosphate <=> UMP + Undecaprenyl-diphospho-N-acetylmuramoyl-L-alanyl-D-glutamyl-meso-2,6-diaminopimeloyl-D-alanyl-D-alanine (R05630, EC 2.7.8.13). Catalysed by phospho-N-acetylmuramoyl-pentapeptide-transferase: mraY.
  Undecaprenyl-diphospho-N-acetylmuramoyl-L-alanyl-D-glutamyl-meso-2,6-diaminopimeloyl-D-alanyl-D-alanine => Undecaprenyl-diphospho-N-acetylmuramoyl-(N-acetylglucosamine)-L-alanyl-D-glutamyl-meso-2,6-diaminopimeloyl-D-alanyl-D-alanine. Undecaprenyl-diphospho-N-acetylmuramoyl-L-alanyl-D-glutamyl-meso-2,6-diaminopimeloyl-D-alanyl-D-alanine + UDP-N-acetyl-alpha-D-glucosamine <=> Undecaprenyl-diphospho-N-acetylmuramoyl-(N-acetylglucosamine)-L-alanyl-D-glutamyl-meso-2,6-diaminopimeloyl-D-alanyl-D-alanine + UDP (R05032, EC 2.4.1.227). Catalysed by UDP-N-acetylglucosamine--N-acetylmuramyl-(pentapeptide) pyrophosphoryl-undecaprenol N-acetylglucosamine transferase: murG.
  UDP-N-acetyl-3-(1-carboxyvinyl)-D-glucosamine => UDP-N-acetylmuramate. UDP-N-acetylmuramate + NADP+ <=> UDP-N-acetyl-3-(1-carboxyvinyl)-D-glucosamine + NADPH + H+ (R03192, EC 1.3.1.98). Catalysed by UDP-N-acetylmuramate dehydrogenase: murB.
  D-Alanine <=> D-Alanyl-D-alanine. ATP + 2 D-Alanine <=> ADP + Orthophosphate + D-Alanyl-D-alanine (R01150, EC 6.3.2.4). Catalysed by D-alanine-D-alanine ligase: ddl (BGLY_0563).
  di-trans,poly-cis-Undecaprenol => di-trans,poly-cis-Undecaprenyl phosphate. ATP + di-trans,poly-cis-Undecaprenol <=> ADP + di-trans,poly-cis-Undecaprenyl phosphate (R05626, EC 2.7.1.66). Catalysed by undecaprenol kinase: dgkA (BGLY_2987).
  trans,trans-Farnesyl diphosphate => di-trans,poly-cis-Undecaprenyl diphosphate. trans,trans-Farnesyl diphosphate + 8 Isopentenyl diphosphate <=> di-trans,poly-cis-Undecaprenyl diphosphate + 8 Diphosphate (R06447, EC 2.5.1.31). Catalysed by undecaprenyl diphosphate synthase: uppS (BGLY_1868).
  di-trans,poly-cis-Undecaprenyl diphosphate => di-trans,poly-cis-Undecaprenyl phosphate. di-trans,poly-cis-Undecaprenyl diphosphate + H2O <=> di-trans,poly-cis-Undecaprenyl phosphate + Orthophosphate (R05627, EC 3.6.1.27). Catalysed by undecaprenyl-diphosphatase: uppP2 (BGLY_3684); undecaprenyl-diphosphatase: BGLY_3597, BGLY_4286, bcrC (BGLY_2810).

Other genes on the map:
  ponA (BGLY_2639): penicilin binding protein [K05366; EC 2.4.99.28, 3.4.16.4]
  pbpF (BGLY_1125): penicillin-binding protein [K12555; EC 2.4.99.28, 3.4.16.4]
  pbpD (BGLY_3716): penicilin binding protein [K18770; EC 2.4.99.28, 3.4.16.4]
  ywhE (BGLY_4380): penicilin binding protein [K21464; EC 2.4.99.28, 3.4.16.4]
  pbpB (BGLY_1729): penicillin-binding protein 2B [K08724]
  spoVD (BGLY_1730): Stage V sporulation protein D [K08384]
  pbpA (BGLY_2951): penicillin-binding protein 2A [K21465]
  pbpH (BGLY_1602): penicillin-binding protein dimerization domain-contain protein [K21466]
  dacA (BGLY_0009): D-alanyl-D-alanine carboxypeptidase [K07258; EC 3.4.16.4]
  dacF (BGLY_2763): penicilin binding protein [K07258; EC 3.4.16.4]
  dacB (BGLY_2729): D-alanyl-D-alanine carboxypeptidase [K07258; EC 3.4.16.4]
  BGLY_2313: serine-type D-Ala-D-Ala carboxypeptidase [K07259; EC 3.4.16.4, 3.4.21.-]
  BGLY_0172: hypothetical protein [K21469; EC 3.4.16.4]
  BGLY_2535: serine-type D-Ala-D-Ala carboxypeptidase [K07260; EC 3.4.17.14]

Compounds on the reference map, across all species:
UDP-N-acetyl-alpha-D-glucosamine; D-Alanine; trans,trans-Farnesyl diphosphate; UDP-N-acetylmuramoyl-L-alanyl-D-glutamate; D-Alanyl-D-alanine; UDP-N-acetylmuramate; UDP-N-acetylmuramoyl-L-alanine; di-trans,poly-cis-Undecaprenyl diphosphate; UDP-N-acetyl-3-(1-carboxyvinyl)-D-glucosamine; UDPMurNAc(oyl-L-Ala-D-gamma-Glu-L-Lys-D-Ala-D-Ala); MurAc(oyl-L-Ala-D-gamma-Glu-L-Lys-D-Ala-D-Ala)-diphospho-undecaprenol; UDP-N-acetylmuramoyl-L-alanyl-gamma-D-glutamyl-meso-2,6-diaminopimelate; UDP-N-acetylmuramoyl-L-alanyl-D-glutamyl-6-carboxy-L-lysyl-D-alanyl-D-alanine; UDP-N-acetylmuramoyl-L-alanyl-gamma-D-glutamyl-L-lysine; Undecaprenyl-diphospho-N-acetylmuramoyl-(N-acetylglucosamine)-L-alanyl-gamma-D-glutamyl-L-lysyl-D-alanyl-D-alanine; Undecaprenyl-diphospho-N-acetylmuramoyl-(N-acetylglucosamine)-L-alanyl-D-isoglutaminyl-L-lysyl-D-alanyl-D-alanine; Undecaprenyl-diphospho-N-acetylmuramoyl-(N-acetylglucosamine)-L-alanyl-D-isoglutaminyl-L-lysyl-(glycyl)5-D-alanyl-D-alanine; Crosslinked peptidoglycan; Undecaprenyl-diphospho-N-acetylmuramoyl-L-alanyl-D-glutamyl-meso-2,6-diaminopimeloyl-D-alanyl-D-alanine; Undecaprenyl-diphospho-N-acetylmuramoyl-(N-acetylglucosamine)-L-alanyl-D-glutamyl-meso-2,6-diaminopimeloyl-D-alanyl-D-alanine; Undecaprenyl-diphospho-N-acetylmuramoyl-(N-acetylglucosamine)-L-alanyl-D-isoglutaminyl-L-lysyl-(glycyl)-D-alanyl-D-alanine; Undecaprenyl-diphospho-N-acetylmuramoyl-(N-acetylglucosamine)-L-alanyl-D-isoglutaminyl-L-lysyl-(glycyl)3-D-alanyl-D-alanine; Undecaprenyl-diphospho-N-acetylmuramoyl-(N-acetylglucosamine)-L-alanyl-gamma-D-glutamyl-L-lysyl-(L-alanyl-L-alanyl)-D-alanyl-D-alanine; Undecaprenyl-diphospho-N-acetylmuramoyl-(N-acetylglucosamine)-L-alanyl-gamma-D-glutamyl-L-lysyl-(L-alanyl)-D-alanyl-D-alanine; di-trans,poly-cis-Undecaprenyl phosphate; di-trans,poly-cis-Undecaprenol; UDP-N-acetyl-alpha-D-muramoyl-L-alanyl-L-glutamate

Related pathways:
  D-Amino acid metabolism; Amino sugar and nucleotide sugar metabolism; Terpenoid backbone biosynthesis
